Thiamine metabolism - Halorientalis pallida MBLA0170
KEGG pathway hpal00730
Organism: Halorientalis pallida MBLA0170
Projected from a reference pathway through KEGG orthologs, so not all of it need apply to this organism.
Only part of this genome's gene assignments is listed here.
Class: Metabolism > Metabolism of cofactors and vitamins

Thiamine biosynthesis, archaea, AIR (+ NAD+) => TMP/TPP (module M00896, complete in this genome):
1) Glycine + NAD+ => ADP-5-ethyl-4-methylthiazole-2-carboxylate. Reaction R12026.
2) ADP-5-ethyl-4-methylthiazole-2-carboxylate => 2-(2-Carboxy-4-methylthiazol-5-yl)ethyl phosphate. Reaction R10711.
3) New starting compound: Aminoimidazole ribotide => 4-Amino-2-methyl-5-(phosphooxymethyl)pyrimidine. Reaction R03472.
4) 4-Amino-2-methyl-5-(phosphooxymethyl)pyrimidine => 4-Amino-5-hydroxymethyl-2-methylpyrimidine diphosphate. ATP + 4-Amino-2-methyl-5-(phosphooxymethyl)pyrimidine <=> ADP + 4-Amino-5-hydroxymethyl-2-methylpyrimidine diphosphate (R04509, EC 2.7.4.7). Catalysed by hydroxymethylpyrimidine kinase / phosphomethylpyrimidine kinase / thiamine-phosphate diphosphorylase: thiD (ACOZ4N_11535).
5) 4-Amino-5-hydroxymethyl-2-methylpyrimidine diphosphate + 2-(2-Carboxy-4-methylthiazol-5-yl)ethyl phosphate => Thiamin monophosphate. 4-Amino-5-hydroxymethyl-2-methylpyrimidine diphosphate + 2-(2-Carboxy-4-methylthiazol-5-yl)ethyl phosphate <=> Thiamin monophosphate + Diphosphate + CO2 (R10712, EC 2.5.1.3). Catalysed by hydroxymethylpyrimidine kinase / phosphomethylpyrimidine kinase / thiamine-phosphate diphosphorylase: thiD.
6) Thiamin monophosphate => Thiamin diphosphate. ATP + Thiamin monophosphate <=> ADP + Thiamin diphosphate (R00617, EC 2.7.4.16). Catalysed by thiamine-monophosphate kinase: thiL (ACOZ4N_17400).

Thiamine salvage pathway, HMP/HET => TMP (module M00899, partly present):
1) 5-(2-Hydroxyethyl)-4-methylthiazole => 4-Methyl-5-(2-phosphooxyethyl)thiazole. Reaction R04448.
2) New starting compound: 4-Amino-5-hydroxymethyl-2-methylpyrimidine => 4-Amino-2-methyl-5-(phosphooxymethyl)pyrimidine. ATP + 4-Amino-5-hydroxymethyl-2-methylpyrimidine <=> ADP + 4-Amino-2-methyl-5-(phosphooxymethyl)pyrimidine (R03471, EC 2.7.1.49). Catalysed by hydroxymethylpyrimidine kinase / phosphomethylpyrimidine kinase / thiamine-phosphate diphosphorylase: thiD.
3) 4-Amino-2-methyl-5-(phosphooxymethyl)pyrimidine => 4-Amino-5-hydroxymethyl-2-methylpyrimidine diphosphate. Reaction R04509 (thiD), as in step 4 of module M00896.
4) 4-Amino-5-hydroxymethyl-2-methylpyrimidine diphosphate + 4-Methyl-5-(2-phosphooxyethyl)thiazole => Thiamin monophosphate. 4-Amino-5-hydroxymethyl-2-methylpyrimidine diphosphate + 4-Methyl-5-(2-phosphooxyethyl)thiazole <=> Diphosphate + Thiamin monophosphate (R03223, EC 2.5.1.3). Catalysed by hydroxymethylpyrimidine kinase / phosphomethylpyrimidine kinase / thiamine-phosphate diphosphorylase: thiD.

Modules complete in this genome:
- Thiamine biosynthesis, archaea, AIR (+ NAD+) => TMP/TPP (M00896)
